Organism: Mesobacillus zeae. Proteins placed by automatic annotation (unreviewed entries).

Member: glycerol-3-phosphate dehydrogenase [NAD(P)(+)] (EC 1.1.1.94); glycerol-3-phosphate dehydrogenase (NAD(+)) (EC 1.1.1.8). Genes: gpsA (D1970_05085, A0A398BBU1)
  sn-glycerol 3-phosphate + NAD(+) = dihydroxyacetone phosphate + NADH + H(+) [RHEA:11092]
  sn-glycerol 3-phosphate + NADP(+) = dihydroxyacetone phosphate + NADPH + H(+) [RHEA:11096]
Member: heptaprenylglyceryl phosphate synthase (EC 2.5.1.n9). Genes: pcrB (D1970_20775, A0A398AXU1)
  sn-glycerol 1-phosphate + all-trans-heptaprenyl diphosphate = 3-heptaprenyl-sn-glycero-1-phosphate + diphosphate [RHEA:33495]

Pathway: glycerophospholipid metabolism (membrane lipid metabolism) in Mesobacillus zeae.
